Fatty acid beta-oxidation in Paenibacillus antri

Class: Lipid metabolism. Proteins placed by automatic annotation (unreviewed entries).

Member: 3-hydroxyacyl-CoA dehydrogenase (EC 1.1.1.35). Genes: FE782_12105 (A0A5R9GFF3)
  a (3S)-3-hydroxyacyl-CoA + NAD(+) = a 3-oxoacyl-CoA + NADH + H(+) [RHEA:22432]
